Amino acid metabolism > amino acid degradation > lysine > D-2-hydroxyglutarate synthase
Oryza sativa Japonica Group, MapMan bin assignment (MapMan store resource 541)

Identifier: 4.6.4.3
Parent bin: Amino acid metabolism > amino acid degradation > lysine

Genes assigned to this bin (1):
- LOC4348829 (2-oxoadipate dioxygenase/decarboxylase, chloroplastic/amyloplastic-like)
